N-acetylneuraminate metabolism in Poritiphilus flavus

Class: Amino-sugar metabolism. Proteins placed by automatic annotation (unreviewed entries).

Member: N-acylneuraminate cytidylyltransferase (EC 2.7.7.43). Genes: GTQ38_04630 (A0A6L9E9H0)
  an N-acylneuraminate + CTP = a CMP-N-acyl-beta-neuraminate + diphosphate [RHEA:11344]
